One subsystem of EMBL GEMs Phaeodactylibacter xiamenensis KD52, a genome-scale metabolic model of Phaeodactylibacter xiamenensis KD52: 4 reactions and 5 genes.
The model file names no subsystems; reactions are grouped by the subsystem or pathway that their identifiers have in BiGG, VMH, KEGG or MetaCyc, so a group may be only a fragment of its pathway.

1. Glycolate oxidase, EC 1.1.3.15
   Glycolate + O2 => Glyoxylate + Hydrogen peroxide  (cytosol)

2. Glyoxylate oxidase
   Glyoxylate + H2O + NAD+ => 2 H+ + NADH + Oxalate  (cytosol)
   Genes: WP_044217448.1 or WP_044218763.1 or WP_044229207.1

3. Glyoxylate dehydrogenase, EC 1.2.3.5
   Glyoxylate + H2O + O2 => H+ + Hydrogen peroxide + Oxalate  (cytosol)
   Genes: WP_044216047.1

4. Glycine oxidase, EC 1.4.3.19, 1.4.3.3
   Glycine + H2O + O2 => Glyoxylate + Hydrogen peroxide + Ammonium  (cytosol)
   Genes: WP_044224944.1

Genes: WP_044217448.1, WP_044218763.1, WP_044229207.1, WP_044216047.1, WP_044224944.1

Subsystem: Glyoxylate and dicarboxylate metabolism